L-alanine degradation via dehydrogenase pathway in Amycolatopsis dendrobii

Class: Amino-acid degradation. Proteins placed by automatic annotation (unreviewed entries).

Sub-pathway: NH(3) and pyruvate from L-alanine
Step 1 of 1: alanine dehydrogenase (EC 1.4.1.1). Genes: ald (H4281_07290, A0A7W3VTJ3), ald (H4281_33375, A0A7W3W3H6)
  L-alanine + NAD(+) + H2O = pyruvate + NH4(+) + NADH + H(+) [RHEA:18405]
